Putrescine biosynthesis via agmatine pathway in Erwinia psidii

Class: Amine and polyamine biosynthesis. Proteins placed by automatic annotation (unreviewed entries).

Sub-pathway: putrescine from agmatine
Step 1 of 1: agmatinase (EC 3.5.3.11). Genes: speB (EB241_17545, A0A3N6SAM6)
  agmatine + H2O = urea + putrescine [RHEA:13929]
